Pathway: Monobactam biosynthesis - Pseudescherichia vulneris
KEGG pathway pvj00261
Organism: Pseudescherichia vulneris (Prokaryotes > Bacteria > Enterobacteria > Pseudescherichia)
Genes are placed on KEGG's reference pathway by orthology. The organism may not use every step.
Only part of this genome's gene assignments is listed here.
Class: Metabolism > Biosynthesis of other secondary metabolites

Reactions:
  L-Aspartate => 4-Phospho-L-aspartate. ATP + L-Aspartate <=> ADP + 4-Phospho-L-aspartate (R00480, EC 2.7.2.4). Catalysed by aspartate kinase: lysC (LMA04_11345), lysC (LMA04_13755); bifunctional aspartokinase / homoserine dehydrogenase 1: thrA (LMA04_13860); bifunctional aspartokinase / homoserine dehydrogenase 2: LMA04_12945.
  Sulfate => Adenylyl sulfate. ATP + Sulfate <=> Diphosphate + Adenylyl sulfate (R00529, EC 2.7.7.4). Catalysed by sulfate adenylyltransferase subunit 1: cysN (LMA04_16530); sulfate adenylyltransferase subunit 2: cysD (LMA04_16525).
  Pyruvate + L-Aspartate 4-semialdehyde => (2S,4S)-4-Hydroxy-2,3,4,5-tetrahydrodipicolinate. L-Aspartate 4-semialdehyde + Pyruvate <=> (2S,4S)-4-Hydroxy-2,3,4,5-tetrahydrodipicolinate + H2O (R10147, EC 4.3.3.7). Catalysed by 4-hydroxy-tetrahydrodipicolinate synthase: LMA04_01590, dapA (LMA04_18085).
  (2S,4S)-4-Hydroxy-2,3,4,5-tetrahydrodipicolinate => 2,3,4,5-Tetrahydrodipicolinate. 2,3,4,5-Tetrahydrodipicolinate + NAD+ + H2O <=> (2S,4S)-4-Hydroxy-2,3,4,5-tetrahydrodipicolinate + NADH + H+ (R04198, EC 1.17.1.8). Catalysed by 4-hydroxy-tetrahydrodipicolinate reductase: dapB (LMA04_15520).
  (2S,4S)-4-Hydroxy-2,3,4,5-tetrahydrodipicolinate => 2,3,4,5-Tetrahydrodipicolinate. 2,3,4,5-Tetrahydrodipicolinate + NADP+ + H2O <=> (2S,4S)-4-Hydroxy-2,3,4,5-tetrahydrodipicolinate + NADPH + H+ (R04199, EC 1.17.1.8). Catalysed by 4-hydroxy-tetrahydrodipicolinate reductase: dapB.

Other genes on the map:
  asd (LMA04_11095): aspartate-semialdehyde dehydrogenase [K00133; EC 1.2.1.11]
